long-chain fatty acid activation

Organism: Helianthus annuus
Source: SunflowerCyc enzyme list, placed on PMN pathways by enzyme name (computationally predicted pathway/genome database)

Steps:
1. a long-chain fatty acid + coenzyme A + ATP => a long-chain fatty acyl-CoA + diphosphate + AMP (EC 6.2.1.3; RXN-7904)
   enzyme: Very long-chain acyl-CoA synthetase, encoded by HanXRQChr16g0501121, HanXRQChr16g0501111, HanXRQChr16g0507931, HanXRQChr07g0202641, HanXRQChr07g0190911, HanXRQChr04g0106251, HanXRQChr04g0126391, HanXRQChr09g0260621, HanXRQChr05g0160731, HanXRQChr13g0415151, HanXRQChr13g0387901, HanXRQChr13g0415231, HanXRQChr13g0415221, HanXRQChr13g0415171, HanXRQChr13g0415181, HanXRQChr12g0361231, HanXRQChr14g0453681, HanXRQChr01g0009391, HanXRQChr03g0093411, HanXRQChr03g0071661, HanXRQChr03g0083551, HanXRQChr15g0465101, HanXRQChr02g0043271, HanXRQChr11g0326021, HanXRQChr08g0220471, HanXRQChr08g0207901, HanXRQChr10g0307531, HanXRQChr10g0296521

Genes (28): HanXRQChr16g0501121, HanXRQChr16g0501111, HanXRQChr16g0507931, HanXRQChr07g0202641, HanXRQChr07g0190911, HanXRQChr04g0106251, HanXRQChr04g0126391, HanXRQChr09g0260621, HanXRQChr05g0160731, HanXRQChr13g0415151, HanXRQChr13g0387901, HanXRQChr13g0415231, HanXRQChr13g0415221, HanXRQChr13g0415171, HanXRQChr13g0415181, HanXRQChr12g0361231, HanXRQChr14g0453681, HanXRQChr01g0009391, HanXRQChr03g0093411, HanXRQChr03g0071661, HanXRQChr03g0083551, HanXRQChr15g0465101, HanXRQChr02g0043271, HanXRQChr11g0326021, HanXRQChr08g0220471, HanXRQChr08g0207901, HanXRQChr10g0307531, HanXRQChr10g0296521

Identifier: PWY-5143
Synonyms: long-chain acyl-CoA synthetase pathway
Pathway class: Metabolite Activation; Fatty Acid and Lipid Biosynthesis
Evidence in the reference record: experimental

Summary (from the reference record of this pathway):
Acyl-CoA synthetases (ACS) are important in intracellular movements of fatty acids. Intracellular membranes are generally barriers of acyl-CoAs, thus fatty acid transport involves the generation of free fatty acids and subsequent activation to acyl-CoAs after crossing the membrane. Acyl-CoAs are substrates for the biosynthesis of seed storage lipids, membrane lipids, wax, cutin and suberin. In plant cells, ACS activity has been detected in plastids, oil bodies, peroxisomes, mitochondria, and the ER. The Arabidopsis genome has nine functional genes encoding acyl-CoA synthetase[PMID 12177484]. Genetic and biochemical evidence have sorted physiological roles for some of them. The plastidial LACS9 contributes to the activation of de novo synthesized fatty acids during their exporting from the chloroplast[PMID 12177483]. LACS6 and LACS7 are peroxisome-localized and are involved in fatty acids beta-oxidation (fatty acid β-oxidation II (peroxisome)) in the peroxisome[PMID 12366803]. LACS2 is required for cutin biosynthesis (cutin biosynthesis). LACS2 was shown to activate the cutin monomer 16-hydroxypalmitate[PMID 14973169]. The resulted 16-hydroxypalmitoyl-CoA is a substrate for the second hydroxylation to yield another cutin monomer 10,16-dihydroxypalmitate.
